Organism: Muribaculum intestinale. Proteins placed by automatic annotation (unreviewed entries).

Sub-pathway: agmatine from L-arginine
Step 1 of 1: arginine decarboxylase (EC 4.1.1.19). Genes: speA (A4V02_08410, A0A1B1SAD8)
  L-arginine + H(+) = agmatine + CO2 [RHEA:17641]

Pathway: agmatine biosynthesis (amine and polyamine biosynthesis) in Muribaculum intestinale.
